Isopentenyl diphosphate biosynthesis via mevalonate pathway in Pachysolen tannophilus NRRL Y-2460

Class: Isoprenoid biosynthesis. Proteins placed by automatic annotation (unreviewed entries).

Sub-pathway: isopentenyl diphosphate from (R)-mevalonate
Step 1 of 3: mevalonate kinase (EC 2.7.1.36). Genes: PACTADRAFT_49992 (A0A1E4TTW4)
  (R)-mevalonate + ATP = (R)-5-phosphomevalonate + ADP + H(+) [RHEA:17065]
Step 2 of 3: phosphomevalonate kinase (EC 2.7.4.2). Genes: PACTADRAFT_38066 (A0A1E4U1H7)
  (R)-5-phosphomevalonate + ATP = (R)-5-diphosphomevalonate + ADP [RHEA:16341]
Step 3 of 3: diphosphomevalonate decarboxylase (EC 4.1.1.33). Genes: PACTADRAFT_35064 (A0A1E4TRA5)
  (R)-5-diphosphomevalonate + ATP = isopentenyl diphosphate + ADP + CO2 + phosphate [RHEA:23732]
